Subunit: ZNF628
Organism: Homo sapiens

Predicted complexes listed under this subunit:
- LRP3, ZNF628 [hu.MAP3]
- LRP3, FUT4, ZNF628 [hu.MAP3]
- ZNF17, LTBP2, ZNF260, ZNF628, ZKSCAN2, ZNF497, ZNF775, ZNF594, ZNF607, ZNF251 [hu.MAP3]
- ZNF17, PTX3, ZNF273, LTBP2, ZNF628, ZKSCAN2, ZNF497, ZNF627, ZNF654, ZNF526, ZNF669, ZNF775, ZNF594, ZNF607, ZNF251 [hu.MAP3]